# Vesicle trafficking > endocytic trafficking > ubiquitylated cargo adaptation > ubiquitin adaptor protein (TOL)

Organism: Acer truncatum
Source: MapMan bin assignment (PLAZA 5.0)

Genes assigned to this bin (6):
- Atru.chr12.2163
- Atru.chr13.1623
- Atru.chr4.1143
- Atru.chr5.1702
- Atru.chr7.2146
- Atru.chr8.2362

Identifier: 22.4.3.1
Parent bin: Vesicle trafficking > endocytic trafficking > ubiquitylated cargo adaptation
